# Ascorbate and aldarate metabolism - Gloeophyllum trabeum
KEGG pathway gtr00053
Organism: Gloeophyllum trabeum (Eukaryotes > Fungi > Basidiomycetes > Agaricomycetes)
Genes are placed on KEGG's reference pathway by orthology. The organism may not use every step.
Class: Metabolism > Carbohydrate metabolism

## Ascorbate biosynthesis, animals, glucose-1P => ascorbate (module M00129, partly present)
Step 1: D-Glucose 1-phosphate => UDP-glucose. UTP + D-Glucose 1-phosphate <=> Diphosphate + UDP-glucose (R00289, EC 2.7.7.9). Catalysed by UTP--glucose-1-phosphate uridylyltransferase: GLOTRDRAFT_127697, GLOTRDRAFT_37609.
Step 2: UDP-glucose => UDP-glucuronate. UDP-glucose + H2O + 2 NAD+ <=> UDP-glucuronate + 2 NADH + 2 H+ (R00286, EC 1.1.1.22). Catalysed by UDPglucose 6-dehydrogenase: GLOTRDRAFT_80967.
Step 3: UDP-glucuronate <=> beta-D-Glucuronoside. Reaction R01383. No gene is listed for this step.
Step 4: beta-D-Glucuronoside => D-Glucuronate. Reaction R01478. No gene is listed for this step.
Step 5: D-Glucuronate <=> L-Gulonate. L-Gulonate + NADP+ <=> D-Glucuronate + NADPH + H+ (R01481, EC 1.1.1.2). Catalysed by alcohol dehydrogenase (NADP+): GLOTRDRAFT_124578, GLOTRDRAFT_135445, GLOTRDRAFT_31786, GLOTRDRAFT_48972.
Step 6: L-Gulonate <=> L-Gulono-1,4-lactone. L-Gulono-1,4-lactone + H2O <=> L-Gulonate (R02933, EC 3.1.1.17). Catalysed by gluconolactonase: GLOTRDRAFT_81248.
Step 7: L-Gulono-1,4-lactone => Ascorbate. L-Gulono-1,4-lactone + Oxygen <=> L-xylo-Hexulonolactone + Hydrogen peroxide (R03184, EC 1.1.3.8). Catalysed by L-gulonolactone oxidase: GLOTRDRAFT_121214, GLOTRDRAFT_78381. Then: Ascorbate <=> L-xylo-Hexulonolactone (R00647). Non-enzymatic. Alternatively: L-Gulono-1,4-lactone + Oxygen <=> Ascorbate + Hydrogen peroxide (R10053, EC 1.1.3.8). Catalysed by L-gulonolactone oxidase: GLOTRDRAFT_121214, GLOTRDRAFT_78381.

## Further reactions
  myo-Inositol => D-Glucuronate. myo-Inositol + Oxygen <=> D-Glucuronate + H2O (R01184, EC 1.13.99.1). Catalysed by inositol oxygenase: GLOTRDRAFT_82048.
  D-Glucuronolactone <=> D-Glucarate. D-Glucuronolactone + NAD+ + 2 H2O <=> D-Glucarate + NADH + H+ (R02957, EC 1.2.1.3). Catalysed by aldehyde dehydrogenase (NAD+): GLOTRDRAFT_110937, GLOTRDRAFT_113711, GLOTRDRAFT_140721, GLOTRDRAFT_141115, GLOTRDRAFT_70580, GLOTRDRAFT_81351; aldehyde dehydrogenase family 7 member A1: GLOTRDRAFT_140831.
  2,5-Dioxopentanoate <=> 2-Oxoglutarate. 2,5-Dioxopentanoate + NADP+ + H2O <=> 2-Oxoglutarate + NADPH + H+ (R00264, EC 1.2.1.3). Catalysed by aldehyde dehydrogenase (NAD+): GLOTRDRAFT_110937, GLOTRDRAFT_113711, GLOTRDRAFT_140721, GLOTRDRAFT_141115, GLOTRDRAFT_70580, GLOTRDRAFT_81351.
  D-Arabinose <=> D-Arabinono-1,4-lactone. D-Arabinose + NAD+ <=> D-Arabinono-1,4-lactone + NADH + H+ (R01574, EC 1.1.1.116). Catalysed by D-arabinose 1-dehydrogenase: GLOTRDRAFT_33850.
